Inorganic Ion Transport and Metabolism in Cohnella kolymensis VKM B 2846
Subsystem of EMBL GEMs Cohnella kolymensis VKM B 2846, a genome-scale metabolic model of Cohnella kolymensis VKM B 2846. It holds 28 reactions and 12 genes.
The model file names no subsystems; reactions are grouped by the subsystem or pathway that their identifiers have in BiGG, VMH, KEGG or MetaCyc, so a group may be only a fragment of its pathway.

- Calcium [cytosol] + Sodium [periplasm] ⇌ Sodium [cytosol] + Calcium [periplasm]. Calcium / sodium antiporter (1:1), no gene assigned.
- H+ [cytosol] + 2 Chloride [periplasm] → 2 Chloride [cytosol] + H+ [periplasm]. Chloride transport out via proton antiport (2:1) (periplasm), no gene assigned.
- 4 Cu+ + 4 H+ + O2 → 4 Cu2+ + 2 H2O in the periplasm. Cuprous Oxidase (Cu+1) (EC 1.16.3), encoded by WP_041067205.1.
- Cu2+ [periplasm] → Cu2+ [cytosol]. Copper transport in via permease (no H+), encoded by WP_041059314.1.
- ATP [cytosol] + H2O [cytosol] + Fe2+ [periplasm] → ADP [cytosol] + Fe2+ [cytosol] + H+ [cytosol] + Phosphate [cytosol]. Iron (II) transport via ABC system (periplasm), encoded by WP_082034004.1.
- Fe2+ [periplasm] → Fe2+ [cytosol]. Iron (+2) transport in via permease (no H+), encoded by WP_041059314.1.
- ATP [cytosol] + H2O [cytosol] + Fe-enterobactin [periplasm] → ADP [cytosol] + Fe-enterobactin [cytosol] + H+ [cytosol] + Phosphate [cytosol]. Fe-enterobactin transport via ABC system (periplasm) (EC 3.6.3.34), no gene assigned.
- 2 Fe-enterobactin + Reduced riboflavin → 2 Enterochelin + 2 Fe2+ + 2 H+ + Riboflavin in the cytosol. Fe-enterobactin reduction (Fe(III)-unloading), no gene assigned.
- Enterochelin [periplasm] + H+ [periplasm] → H+ [cytosol] + Enterochelin [extracellular space]. Enterochelin transport (secretion periplasm), no gene assigned.
- 4 Fe2+ + 4 H+ + O2 → 4 Fe3+ + 2 H2O in the periplasm. Ferroxidase (EC 1.16.3.1), encoded by WP_041067205.1.
- Potassium [cytosol] + H+ [periplasm] → H+ [cytosol] + Potassium [periplasm]. Potassium transport out via proton antiport (periplasm), encoded by WP_052476227.1.
- Magnesium [periplasm] → Magnesium [cytosol]. Magnesium (+2) transport in via diffusion, no gene assigned.
- ATP [cytosol] + H2O [cytosol] + Molybdate [periplasm] → ADP [cytosol] + H+ [cytosol] + Molybdate [cytosol] + Phosphate [cytosol]. Molybdate transport via ABC system (periplasm) (EC 3.6.3.29), encoded by WP_041062124.1 and WP_041062125.1 and WP_041062698.1 and WP_082034143.1.
- Sodium [cytosol] + H+ [periplasm] → H+ [cytosol] + Sodium [periplasm]. Sodium transport out via proton antiport (cytoplasm to periplasm), encoded by WP_052476227.1.
- Ammonium [periplasm] ⇌ Ammonium [cytosol]. Ammonia reversible transport (periplasm), spontaneous (no gene).
- Nickel [cytosol] + H+ [periplasm] → H+ [cytosol] + Nickel [periplasm]. Nickle (Ni+2) transport out via proton antiport (periplasm), encoded by WP_041062141.1.
- Nitrite [cytosol] + Nitrate [periplasm] → Nitrate [cytosol] + Nitrite [periplasm]. Nitrate transport in via nitrite antiport (periplasm), no gene assigned.
- O2 [periplasm] ⇌ O2 [cytosol]. O2 transport via diffusion (periplasm), spontaneous (no gene).
- ATP [cytosol] + H2O [cytosol] + Sulfate [periplasm] → ADP [cytosol] + H+ [cytosol] + Phosphate [cytosol] + Sulfate [cytosol]. Sulfate transport via ABC system (periplasm) (EC 3.6.3.25), encoded by (WP_041062124.1 and WP_041062125.1 and WP_041062698.1 and WP_082034143.1) or (WP_041062692.1 and WP_041062695.1 and WP_041062698.1 and WP_041062701.1).
- ATP [cytosol] + H2O [cytosol] + Thiosulfate [periplasm] → ADP [cytosol] + H+ [cytosol] + Phosphate [cytosol] + Thiosulfate [cytosol]. Thiosulfate transport via ABC system (periplasm) (EC 3.6.3.25), encoded by WP_041062124.1 and WP_041062125.1 and WP_041062698.1 and WP_082034143.1.
- Cadmium [cytosol] + H+ [periplasm] → H+ [cytosol] + Cadmium [periplasm]. Cadmium (Cd+2) transport out via proton antiport (periplasm), encoded by WP_041062141.1.
- Cadmium [periplasm] → Cadmium [cytosol]. Cadmium (+2) transport in via permease (no H+), encoded by WP_041059314.1.
- Co2+ [cytosol] + H+ [periplasm] → H+ [cytosol] + Co2+ [periplasm]. Cobalt (Co+2) transport out via proton antiport (periplasm), encoded by WP_041062141.1.
- Co2+ [periplasm] → Co2+ [cytosol]. Cobalt transport in via permease (no H+), encoded by WP_041059314.1.
- Mn2+ [cytosol] + H+ [periplasm] → H+ [cytosol] + Mn2+ [periplasm]. Manganese (Mn+2) transport out via proton antiport (periplasm), encoded by WP_041062141.1.
- Mn2+ [periplasm] → Mn2+ [cytosol]. Manganese transport in via permease (no H+), encoded by WP_041059314.1.
- Zinc [cytosol] + H+ [periplasm] → H+ [cytosol] + Zinc [periplasm]. Zinc (Zn+2) transport out via proton antiport (periplasm), encoded by WP_041062141.1.
- Zinc [periplasm] → Zinc [cytosol]. Zinc transport in via permease (no H+), encoded by WP_041059314.1.

Genes: WP_041062141.1, WP_041059314.1, WP_041067205.1, WP_082034004.1, WP_052476227.1, WP_041062124.1, WP_041062125.1, WP_041062698.1, WP_082034143.1, WP_041062692.1, WP_041062695.1, WP_041062701.1